beta-Lactam resistance - Candidatus Tenderia electrophaga
KEGG pathway tee01501
Organism: Candidatus Tenderia electrophaga (Prokaryotes > Bacteria > other Gammaproteobacteria > Tenderia)
The steps and any description are KEGG's general ones. This genome's genes are matched to them by orthology.
Class: Human Diseases > Drug resistance: antimicrobial

## Interactions and regulation (reference wiring, genes placed by orthology)
  Key: -> activation, -| inhibition, => induced expression, =| repressed expression, --- binding, -+- dissociation, ..> indirect effect, -/- lost interaction, ... state change.
  beta-Lactam antibiotics -| Tel_14195 [mrcA]; Tel_15115 [mrdA]; Tel_03735 [ftsI]; the complex of Tel_00605 [acrB] group (Tel_00605 [acrB], Tel_01580 [acrB], Tel_02565 [acrB], Tel_02580 [acrB], Tel_06765 [acrB], Tel_12460 [acrB]) + Tel_00610 [acrA] group (Tel_00610 [acrA], Tel_01575 [acrA], Tel_02535 [acrA], Tel_02560 [acrA], Tel_02575 [acrA], Tel_06760 [acrA], Tel_12465 [acrA]) + Tel_02960 [tolC]/Tel_16245 [tolC]

## Genes
  Tel_08745: beta-hexosaminidase [K01207; EC 3.2.1.52]
  Tel_00610: RND transporter [K03585]
  Tel_01575: hypothetical protein [K03585]
  Tel_02535: hypothetical protein [K03585]
  Tel_02560: hypothetical protein [K03585]
  Tel_02575: hypothetical protein [K03585]
  Tel_06760: RND transporter [K03585]
  Tel_12465: hemolysin D [K03585]
  Tel_00605: acriflavin resistance protein [K18138]
  Tel_01580: acriflavin resistance protein [K18138]
  Tel_02565: acriflavine resistance protein B [K18138]
  Tel_02580: RND transporter [K18138]
  Tel_06765: multidrug transporter AcrB [K18138]
  Tel_12460: acriflavine resistance protein B [K18138]
  Tel_02960: hypothetical protein [K12340]
  Tel_16245: hypothetical protein [K12340]
  Tel_14195: peptidase [K05366; EC 2.4.99.28, 3.4.16.4]
  Tel_15115: penicillin-binding protein 2 [K05515; EC 3.4.16.4]
  Tel_03735: cell division protein [K03587; EC 3.4.16.4]
